Tyrosine, Tryptophan, and Phenylalanine Metabolism in Exiguobacterium sibiricum 255 15
Subsystem of EMBL GEMs Exiguobacterium sibiricum 255 15, a genome-scale metabolic model of Exiguobacterium sibiricum 255 15. It holds 19 reactions and 16 genes.
The model file names no subsystems; reactions are grouped by the subsystem or pathway that their identifiers have in BiGG, VMH, KEGG or MetaCyc, so a group may be only a fragment of its pathway.

1. 3-deoxy-D-arabino-heptulosonate 7-phosphate synthetase, EC 2.5.1.54
   D-Erythrose 4-phosphate + H2O + Phosphoenolpyruvate → 2-Dehydro-3-deoxy-D-arabino-heptonate 7-phosphate + Phosphate  (cytosol)
   Genes: WP_012371112.1

2. 3-dehydroquinate synthase, EC 4.2.3.4
   2-Dehydro-3-deoxy-D-arabino-heptonate 7-phosphate → 3-Dehydroquinate + Phosphate  (cytosol)
   Genes: WP_012370664.1

3. 3-dehydroquinate dehydratase, irreversible, EC 4.2.1.10
   3-Dehydroquinate → 3-Dehydroshikimate + H2O  (cytosol)
   Genes: WP_012369802.1

4. Shikimate dehydrogenase, EC 1.1.1.282
   3-Dehydroshikimate + H+ + NADPH ⇌ NADP+ + Shikimate  (cytosol)
   Genes: WP_012369670.1

5. Shikimate kinase, EC 2.7.1.71
   ATP + Shikimate → ADP + H+ + Shikimate 5-phosphate  (cytosol)
   Genes: WP_012369791.1

6. 3-phosphoshikimate 1-carboxyvinyltransferase, EC 2.5.1.19
   Phosphoenolpyruvate + Shikimate 5-phosphate ⇌ 5-O-(1-Carboxyvinyl)-3-phosphoshikimate + Phosphate  (cytosol)
   Genes: WP_012370663.1

7. Chorismate synthase, EC 4.2.3.5
   5-O-(1-Carboxyvinyl)-3-phosphoshikimate → Chorismate + Phosphate  (cytosol)
   Genes: WP_012370665.1

8. Anthranilate synthase, EC 4.1.3.27
   Chorismate + L-Glutamine → Anthranilate + L-Glutamate + H+ + Pyruvate  (cytosol)
   Genes: WP_012369828.1 or (WP_012369826.1 and WP_012369827.1)

9. Anthranilate phosphoribosyltransferase, EC 2.4.2.18
   Anthranilate + 5-Phospho-alpha-D-ribose 1-diphosphate → Diphosphate + N-(5-Phospho-D-ribosyl)anthranilate  (cytosol)
   Genes: WP_012369828.1

10. Phosphoribosylanthranilate isomerase (irreversible), EC 5.3.1.24
   N-(5-Phospho-D-ribosyl)anthranilate → 1-(2-Carboxyphenylamino)-1-deoxy-D-ribulose 5-phosphate  (cytosol)
   Genes: WP_012369830.1

11. Indole-3-glycerol-phosphate synthase, EC 4.1.1.48
   1-(2-Carboxyphenylamino)-1-deoxy-D-ribulose 5-phosphate + H+ → C'-(3-Indolyl)-glycerol 3-phosphate + CO2 + H2O  (cytosol)
   Genes: WP_012369829.1

12. Tryptophan synthase (indoleglycerol phosphate), EC 4.2.1.20
   C'-(3-Indolyl)-glycerol 3-phosphate + L-Serine → Glyceraldehyde 3-phosphate + H2O + L-Tryptophan  (cytosol)
   Genes: WP_012369831.1 and WP_012369832.1

13. Tryptophan synthase (indoleglycerol phosphate), EC 4.2.1.20
   C'-(3-Indolyl)-glycerol 3-phosphate → Glyceraldehyde 3-phosphate + Indole  (cytosol)
   Genes: WP_012369832.1

14. Tryptophan synthase (indole), EC 4.2.1.20
   Indole + L-Serine → H2O + L-Tryptophan  (cytosol)
   Genes: WP_012369831.1

15. Phenylalanine transaminase, EC 2.6.1.9
   2-Oxoglutarate + L-Phenylalanine ⇌ L-Glutamate + Phenylpyruvate  (cytosol)
   Genes: WP_012369396.1 or WP_012371231.1

16. Tyrosine transaminase, EC 2.6.1.1, 2.6.1.5, 2.6.1.57
   2-Oxoglutarate + L-Tyrosine ⇌ 3-(4-Hydroxyphenyl)pyruvate + L-Glutamate  (cytosol)
   Genes: WP_012371231.1

17. Indolepyruvate ferredoxin oxidoreductase (hydroxyphenylpyvurate)
   3-(4-Hydroxyphenyl)pyruvate + CoA + Ferredoxin (oxidized form 4:2) ⇌ CO2 + H+ + 4 Hydroxyphenylacetyl CoA C29H42N7O18P3S + Ferredoxin (reduced form 4:2)  (cytosol)

18. Chorismate mutase, EC 5.4.99.5
   Chorismate → Prephenate  (cytosol)
   Genes: WP_012371112.1

19. Prephenate dehydratase, EC 4.2.1.91
   H+ + Prephenate → CO2 + H2O + Phenylpyruvate  (cytosol)